Cellular respiration > oxidative phosphorylation > NADH dehydrogenase complex > non-core modules > component P1
Zostera marina, MapMan bin assignment (PLAZA 5.0)

Identifier: 2.4.1.4.8
Parent bin: Cellular respiration > oxidative phosphorylation > NADH dehydrogenase complex > non-core modules

Genes assigned to this bin (1):
- Zosma06g00260
